Alternate Carbon and Nitrogen source, Dipeptide Metabolism in Mycolicibacterium sp.
Subsystem of Mycolicibacterium sp. 46.1-1 (Dengtongchu/Genome-metabolic-model), a genome-scale metabolic model of Mycolicibacterium sp.. It holds 18 reactions and 2 genes.
The model file names no subsystems; reactions are grouped by the subsystem or pathway that their identifiers have in BiGG, VMH, KEGG or MetaCyc, so a group may be only a fragment of its pathway.

reaction | equation | compartment | EC | gene rule | PMID
Aminopeptidase  Ala His | L alaninylhistidine + H2O -> L-Alanine + L-Histidine | cytosol | - | NODE_26_length_80000_cov_48_338644_20 | -
Aminopeptidase  Ala Leu | L alaninylleucine + H2O -> L-Alanine + L-Leucine | cytosol | - | NODE_26_length_80000_cov_48_338644_20 | -
Hydrolysis of Leucylleucine in the small intestine for cellular uptake | H2O + Leucylleucine <-> 2 L-Leucine | cytosol | 3.4.13 | NODE_26_length_80000_cov_48_338644_20 | -
Aminopeptidase  Ala Thr | L alaninylthreonine + H2O -> L-Alanine + L-Threonine | cytosol | - | NODE_26_length_80000_cov_48_338644_20 | -
Aminopeptidase  Ala Trp | L alaninyltryptophan + H2O -> L-Alanine + L-Tryptophan | cytosol | - | NODE_26_length_80000_cov_48_338644_20 | -
Aminopeptidase  Gly Gln | L glycinylglutamine + H2O -> L-Glutamine + Glycine | cytosol | - | NODE_26_length_80000_cov_48_338644_20 | -
Aminopeptidase  Gly Glu | L glycinylglutamate + H2O -> L-Glutamate + Glycine | cytosol | - | NODE_26_length_80000_cov_48_338644_20 | -
Aminopeptidase  Gly Met | L Glycinylmethionine + H2O -> Glycine + L-Methionine | cytosol | - | NODE_26_length_80000_cov_48_338644_20 | -
Aminopeptidase  Gly Ser | L glycinylserine + H2O -> Glycine + L-Serine | cytosol | - | NODE_26_length_80000_cov_48_338644_20 | -
Aminopeptidase  His Gly | H2O + L histidinylglycine -> Glycine + L-Histidine | cytosol | - | NODE_26_length_80000_cov_48_338644_20 | -
Aminopeptidase  His His | H2O + L histidinylhistidine -> 2 L-Histidine | cytosol | - | NODE_26_length_80000_cov_48_338644_20 | -
Beta Alaninamide amidohydrolase | Beta Alaninamide + H2O -> Beta-Alanine + Ammonium | cytosol | - | NODE_10_length_189816_cov_58_594095_114 | -
Beta alanine L alanine dipeptidase | Beta alanylL alanine + H2O -> D-Alanine + L-Alanine | cytosol | - | NODE_10_length_189816_cov_58_594095_114 | -
Beta alanine beta alanine dipeptidase | Beta alanyl beta alanine + H2O -> 2 D-Alanine | cytosol | - | NODE_10_length_189816_cov_58_594095_114 | -
Beta alanine L glycine dipeptidase | Beta alanylL glycine + H2O -> D-Alanine + Glycine | cytosol | - | NODE_10_length_189816_cov_58_594095_114 | -
Beta alanine L leucine dipeptidase | Beta alanylL leucine + H2O -> D-Alanine + L-Leucine | cytosol | - | NODE_10_length_189816_cov_58_594095_114 | -
Hydrolysis of glycylycine for uptake | Glycylglycine + H2O -> 2 Glycine | cytosol | - | NODE_26_length_80000_cov_48_338644_20 | -
Hydrolysis of glycylphenylalanine | Glycylphenylalanine + H2O -> Glycine + L-Phenylalanine | cytosol | 3.4.11.2 | NODE_26_length_80000_cov_48_338644_20 | -

Genes: NODE_26_length_80000_cov_48_338644_20, NODE_10_length_189816_cov_58_594095_114